Organism: Cerasibacillus terrae. Proteins placed by automatic annotation (unreviewed entries).

Sub-pathway: L-valine from pyruvate
Step 1 of 4: acetolactate synthase (EC 2.2.1.6). Genes: ilvN (FHP05_09290, A0A5C8NTL7), ilvB (FHP05_09295, A0A5C8NTN9)
  2 pyruvate + H(+) = (2S)-2-acetolactate + CO2 [RHEA:25249]
Step 2 of 4: ketol-acid reductoisomerase (NADP(+)) (EC 1.1.1.86); ketol-acid reductoisomerase [NAD(P)(+)] (EC 1.1.1.383). Genes: ilvC (FHP05_09285, A0A5C8NS24)
  (2R)-2,3-dihydroxy-3-methylbutanoate + NADP(+) = (2S)-2-acetolactate + NADPH + H(+) [RHEA:22068]
  (2R,3R)-2,3-dihydroxy-3-methylpentanoate + NADP(+) = (S)-2-ethyl-2-hydroxy-3-oxobutanoate + NADPH + H(+) [RHEA:13493]
Step 3 of 4: dihydroxy-acid dehydratase (EC 4.2.1.9). Genes: ilvD (FHP05_09300, A0A5C8NTM3)
  (2R)-2,3-dihydroxy-3-methylbutanoate = 3-methyl-2-oxobutanoate + H2O [RHEA:24809]
  (2R,3R)-2,3-dihydroxy-3-methylpentanoate = (S)-3-methyl-2-oxopentanoate + H2O [RHEA:27694]
Step 4 of 4: branched-chain-amino-acid transaminase (EC 2.6.1.42). Genes: FHP05_01555 (A0A5C8P2A7)
  L-isoleucine + 2-oxoglutarate = (S)-3-methyl-2-oxopentanoate + L-glutamate [RHEA:24801]
  L-valine + 2-oxoglutarate = 3-methyl-2-oxobutanoate + L-glutamate [RHEA:24813]
  L-leucine + 2-oxoglutarate = 4-methyl-2-oxopentanoate + L-glutamate [RHEA:18321]

Pathway: L-valine biosynthesis (amino-acid biosynthesis) in Cerasibacillus terrae.
